Protein translocation > peroxisome
Carpinus fangiana, MapMan bin assignment (PLAZA 5.0)

Identifier: 23.4
Parent bin: Protein translocation
Child terms with annotated genes: Protein translocation > peroxisome > importomer translocation system (16); Protein translocation > peroxisome > PEX19 insertion system (4)

Protein translocation > peroxisome > importomer translocation system (16):
- Cfa016972
- Cfa027250
- Cfa020754
- Cfa026082
- Cfa026932
- Cfa004426
- Cfa014439
- Cfa024256
- Cfa019114
- Cfa018014
- Cfa006373
- Cfa015215
- Cfa002106
- Cfa000612
- Cfa019127
- Cfa005990

Protein translocation > peroxisome > PEX19 insertion system (4):
- Cfa024504
- Cfa001810
- Cfa012719
- Cfa022446
